photorespiration

Organism: Zea mays M37W
Source: MaizeGDB_E2P2_M37W E2P2 pathway table (computationally predicted pathway/genome database)

Reaction steps:
1. D-ribulose-1,5-bisphosphate + dioxygen => 2-phosphoglycolate + 3-phospho-D-glycerate + 2 H+ (EC 1.13.11; RXN-961)
   no enzyme is linked to this step in the database
2. H2O + 2-phosphoglycolate => glycolate + phosphate (EC 3.1.3.18; GPH-RXN)
   enzyme: phosphoglycolate phosphatase, encoded by Zm00032ab067330, Zm00032ab433630, Zm00032ab445010
3. glycolate + dioxygen => glyoxylate + hydrogen peroxide (EC 1.1.3.15; RXN-969)
   enzyme: (S)-2-hydroxy-acid oxidase, encoded by Zm00032ab024230, Zm00032ab072870, Zm00032ab072880, Zm00032ab112560, Zm00032ab120390, Zm00032ab200270, Zm00032ab240890, Zm00032ab312790
4. glycine + hydroxypyruvate <=> glyoxylate + L-serine (EC 2.6.1.45; SERINE-GLYOXYLATE-AMINOTRANSFERASE-RXN)
   enzyme: serine--glyoxylate transaminase, encoded by Zm00032ab035630
5. H+ + hydroxypyruvate + NADH <=> D-glycerate + NAD+ (EC 1.1.1.29; GLYCERATE-DEHYDROGENASE-RXN)
   no enzyme is linked to this step in the database
6. D-glycerate + ATP => H+ + 3-phospho-D-glycerate + ADP (EC 2.7.1.31; GLY3KIN-RXN)
   enzyme: glycerate 3-kinase, encoded by Zm00032ab161010, Zm00032ab278300
7. glycine + a tetrahydrofolate + NAD+ => a 5,10-methylenetetrahydrofolate + ammonium + CO2 + NADH (EC 1.4.1.27; GCVMULTI-RXN)
   no enzyme is linked to this step in the database
   follows step 4
8. L-glutamate + glyoxylate <=> 2-oxoglutarate + glycine (EC 2.6.1.4; GLYCINE-AMINOTRANSFERASE-RXN)
   enzyme: glycine transaminase, encoded by Zm00032ab035630, Zm00032ab121280, Zm00032ab138880, Zm00032ab311200
   follows step 3
9. glycine + a 5,10-methylenetetrahydrofolate + H2O <=> L-serine + a tetrahydrofolate (EC 2.1.2.1; GLYOHMETRANS-RXN)
   enzyme: glycine hydroxymethyltransferase, encoded by Zm00032ab031280, Zm00032ab058740, Zm00032ab062540, Zm00032ab150080, Zm00032ab165690, Zm00032ab165750, Zm00032ab175210, Zm00032ab253760, Zm00032ab288280, Zm00032ab321710, Zm00032ab360800, Zm00032ab382480
   follows step 7

Genes (29): Zm00032ab067330, Zm00032ab433630, Zm00032ab445010, Zm00032ab024230, Zm00032ab072870, Zm00032ab072880, Zm00032ab112560, Zm00032ab120390, Zm00032ab200270, Zm00032ab240890, Zm00032ab312790, Zm00032ab035630, Zm00032ab161010, Zm00032ab278300, Zm00032ab121280, Zm00032ab138880, Zm00032ab311200, Zm00032ab031280, Zm00032ab058740, Zm00032ab062540, Zm00032ab150080, Zm00032ab165690, Zm00032ab165750, Zm00032ab175210, Zm00032ab253760, Zm00032ab288280, Zm00032ab321710, Zm00032ab360800, Zm00032ab382480

Identifier: PWY-181
Synonyms: C2 photorespiratory carbon oxidation cycle; PCO cycle
Pathway class: Photosynthesis
Linked pathways: glycolate -> glycolate and glyoxylate degradation II; hydrogen peroxide -> superoxide radicals degradation; 3-phospho-D-glycerate -> Calvin-Benson-Bassham cycle; D-ribulose-1,5-bisphosphate -> Calvin-Benson-Bassham cycle
Evidence in the reference record: computational

Summary (from the reference record of this pathway):
General Information: Rubisco (ribulose bisphosphate carboxylase/oxygenase) is a bifunctional enzyme that catalyzes both the carboxylation and oxygenation of D-ribulose-1,5-bisphosphate (RuBP). The carboxylation process is generally known as CO2 fixation (Calvin-Benson-Bassham cycle) whereas the oxygenation process is known as photorespiration (this pathway). Oxygenation of RuBP leads to the production of one molecule of 3-phospho-D-glycerate and one of 2-phosphoglycolate. The two substrates (O2 and CO2) are competitive with regard to rubisco, so that an increase in CO2 concentration inhibits oxygenation and vice versa. Another important factor influencing the rate of oxygenation is temperature. Photorespiration is enhanced by high temperature. The reasons for this are twofold: (i) as temperatures increase the solubility of CO2 diminishes more rapidly than that of O2 and (ii) the specificity factor (Ω) of Rubisco (which represents a measure of the relative specificity of CO2 with O2) decreases with increasing temperatures between 7°C and 35°C. Under conditions of low CO2 and high O2 concentrations, RuBP is oxidized to 3-phosphoglycerate and 2-phosphoglycolate. The latter cannot be used in the Calvin-Benson-Bassham cycle and, instead, is salvaged in the photorespiration pathway. This salvage pathway involves three types of organelles: chloroplasts, peroxisomes and mitochondria. The main features of this pathway include: (i) the conversion of two-carbon molecule, 2-phosphoglycolate, into glycine; (ii) the decarboxylation of two glycines, which generates serine, CO2 and NH3; and (iii) the conversion of the three-carbon serine into 3-phosphoglycerate, which re-enters the CO2 fixation Calvin-Benson-Bassham cycle. The first step of the pathway involves the dephosphorylation of 2-phosphoglycolate, which not only recycles Pi within the chloroplast but also prevents accumulation of 2-phosphoglycolate, a potent inhibitor of triose-P isomerase (EC 5.3.1.1). In its dephosphorylated form glycolate is exported to the cytoplasm where it is oxidized in the peroxisomes to glyoxylate. The hydrogen peroxide generated during this step is detoxified by catalases (see superoxide radicals degradation; [PMID 15012254]) in the peroxisome. Glyoxylate is then converted into glycine by two different enzymes: serine:glyoxylate aminotransferase (EC 2.6.1.45) and glutamate:glyoxylate aminotransferase (EC 2.6.1.4). The actual desired outcome is the conversion of glyoxylate into hydroxypyruvate, which is the other products of serine:glyoxylate aminotransferase (glyoxylate + L-serine ↔ hydroxypyruvate + glycine). Glycine is in fact converted into serine in the mitochondrion by glycine decarboxylase where it is extremely abundant. Glycine decarboxylase has four different subunit (P, H, T and L), which catalyze the transfer of a methylene group from glycine to tetrahydropteroyl mono-L-glutamate with the concomitant release of NH3 and CO2, and production of NADH. [Note: NH3, which is an extremely valuable resource, is efficiently refixed by glutamine synthetase (EC 6.3.1.2) in the chloroplast. Moreover, the release of CO2 during the formation of serine decreases the overall efficiency of photosynthesis.] The methylene group is then transferred to another glycine molecule to form serine by a serine hydroxylmetyltransferase (EC 2.1.2.1). Back in the peroxisome, serine is used to convert glyoxylate into hydroxypyruvate via serine:glyoxylate aminotransferase (EC 2.6.1.45) as mentioned above. The last of the peroxisome steps consists in the reduction of hydroxypyruvate into D-glycerate by an NADH-dependent hydroxypyruvate reductase. Glycerate is then redirected to the chloroplast where it is phosphorylated to 3-phospho-D-glycerate and reenters the Calvin cycle. The outcome of photorespiration is loss of CO2 and energy in photosynthetic cells. The biological function of photorespiration is not clear. One possibility is that photorespiration is necessary under conditions of high light intensity and low CO2 concentration (i.e. when stomata is closed under water stress) to dissipate excess ATP and reducing power from the photosynthesis light reactions, thus to prevent damage to the photosynthetic apparatus.
